Fructose and mannose metabolism - Chitinophaga sp. MD30
KEGG pathway chim00051
Organism: Chitinophaga sp. MD30 (Prokaryotes > Bacteria > Bacteroidota > Chitinophaga)
Projected from a reference pathway through KEGG orthologs, so not all of it need apply to this organism.
Class: Metabolism > Carbohydrate metabolism

[GDP-Man biosynthesis, Fru-6P => GDP-Man (module M01000, complete in this genome)]
1) D-Fructose 6-phosphate <=> D-Mannose 6-phosphate. D-Mannose 6-phosphate <=> D-Fructose 6-phosphate (R00772, EC 5.3.1.8). Catalysed by mannose-6-phosphate isomerase: manA (CK934_19085).
2) D-Mannose 6-phosphate <=> D-Mannose 1-phosphate (R01818, EC 5.4.2.8). Catalysed by phosphomannomutase: glmM (CK934_11025).
3) D-Mannose 1-phosphate => GDP-mannose. GTP + D-Mannose 1-phosphate <=> Diphosphate + GDP-mannose (R00885, EC 2.7.7.13). Catalysed by mannose-1-phosphate guanylyltransferase: CK934_04985.

[GDP-L-Fuc biosynthesis, GDP-Man => GDP-L-Fuc (module M01016, complete in this genome)]
1) GDP-mannose => GDP-4-dehydro-6-deoxy-D-mannose. GDP-mannose <=> GDP-4-dehydro-6-deoxy-D-mannose + H2O (R00888, EC 4.2.1.47). Catalysed by GDPmannose 4,6-dehydratase: gmd (CK934_06750).
2) GDP-4-dehydro-6-deoxy-D-mannose => GDP-L-fucose. GDP-L-fucose + NADP+ <=> GDP-4-dehydro-6-deoxy-D-mannose + NADPH + H+ (R05692, EC 1.1.1.271). Catalysed by GDP-L-fucose synthase: CK934_06755.

[Further reactions]
- D-Fructose => D-Fructose 6-phosphate. ATP + D-Fructose <=> ADP + D-Fructose 6-phosphate (R00760, EC 2.7.1.4). Catalysed by fructokinase: CK934_18285.
- D-Fructose 6-phosphate => D-Fructose 1,6-bisphosphate. ATP + D-Fructose 6-phosphate <=> ADP + D-Fructose 1,6-bisphosphate (R00756, EC 2.7.1.11). Catalysed by 6-phosphofructokinase 1: pfkA (CK934_12820).
- D-Fructose 1,6-bisphosphate => D-Fructose 6-phosphate. D-Fructose 1,6-bisphosphate + H2O <=> D-Fructose 6-phosphate + Orthophosphate (R00762, EC 3.1.3.11). Catalysed by fructose-1,6-bisphosphatase I: CK934_22840.
- D-Fructose 1,6-bisphosphate <=> D-Glyceraldehyde 3-phosphate. D-Fructose 1,6-bisphosphate <=> Glycerone phosphate + D-Glyceraldehyde 3-phosphate (R01068, EC 4.1.2.13). Catalysed by fructose-bisphosphate aldolase, class II: CK934_20690; fructose-bisphosphate aldolase, class I: CK934_13185.
- D-Glyceraldehyde 3-phosphate <=> Glycerone phosphate (R01015, EC 5.3.1.1). Catalysed by triosephosphate isomerase (TIM): CK934_24905.
- D-Fructose 1-phosphate <=> Glycerone phosphate + D-Glyceraldehyde (R02568, EC 4.1.2.13). Catalysed by fructose-bisphosphate aldolase, class II: CK934_20690; fructose-bisphosphate aldolase, class I: CK934_13185.
- L-Rhamnofuranose => L-Rhamnono-1,4-lactone. L-Rhamnofuranose + NAD+ <=> L-Rhamnono-1,4-lactone + NADH + H+ (R03942, EC 1.1.1.173). Catalysed by L-rhamnose 1-dehydrogenase: CK934_14605.
- alpha-D-Glucose <=> D-Fructose (R00878, EC 5.3.1.5). Catalysed by xylose isomerase: xylA (CK934_11455).
- D-Allose 6-phosphate <=> D-Allulose 6-phosphate (R09030, EC 5.3.1.6). Catalysed by ribose 5-phosphate isomerase B: rpiB (CK934_06330).
- L-Fucono-1,5-lactone => L-Fuconate. L-Fucono-1,5-lactone + H2O <=> L-Fuconate (R10689, EC 3.1.1.120). Catalysed by L-fucono-1,5-lactonase: CK934_11970.
- beta-L-Fucopyranose => L-Fucono-1,5-lactone. beta-L-Fucopyranose + NADP+ <=> L-Fucono-1,5-lactone + NADPH + H+ (R13105, EC 1.1.1.435). Catalysed by L-fucose dehydrogenase: CK934_11975.
- L-Rhamnose => L-Rhamnono-1,4-lactone. L-Rhamnose + NADP+ <=> L-Rhamnono-1,4-lactone + NADPH + H+ (R10788, EC 1.1.1.377, 1.1.1.378). Catalysed by L-rhamnose 1-dehydrogenase: CK934_14605.
- L-Rhamnose => L-Rhamnono-1,4-lactone. L-Rhamnose + NAD+ <=> L-Rhamnono-1,4-lactone + NADH + H+ (R10995, EC 1.1.1.378). Catalysed by L-rhamnose 1-dehydrogenase: CK934_14605.
- D-Mannitol 1-phosphate <=> Mannitol. D-Mannitol 1-phosphate + H2O <=> Mannitol + Orthophosphate (R02167, EC 3.1.3.22). Catalysed by mannitol-1-/sugar-/sorbitol-6-/2-deoxyglucose-6-phosphatase: CK934_27685.

[Other genes on the map]
- CK934_11965: L-fucose mutarotase [K29028; EC 5.1.3.29]

[Modules complete in this genome]
- GDP-L-Fuc biosynthesis, GDP-Man => GDP-L-Fuc (M01016)
- GDP-Man biosynthesis, Fru-6P => GDP-Man (M01000)
